EMBL GEMs Bradyrhizobium erythrophlei GAS478: Citric Acid Cycle
Organism: Bradyrhizobium erythrophlei GAS478
10 reactions and 21 genes.
The model file names no subsystems; reactions are grouped by the subsystem or pathway that their identifiers have in BiGG, VMH, KEGG or MetaCyc, so a group may be only a fragment of its pathway.

reaction | equation | compartment | EC | gene rule | PMID
AKGDb: Oxoglutarate dehydrogenase (dihydrolipoamide S-succinyltransferase) | CoA + S Succinyldihydrolipoamide -> Succinyl-CoA + Dihydrolipoamide | cytosol | 2.3.1.61 | WP_074271915.1 | -
SUCOAS: Succinyl-CoA synthetase (ADP-forming) | ATP + CoA + Succinate <-> ADP + Phosphate + Succinyl-CoA | cytosol | 6.2.1.5 | (WP_074271917.1 and WP_074271919.1) or (WP_074273366.1 and WP_074273367.1) | -
FUM: Fumarase | Fumarate + H2O <-> L-Malate | cytosol | 4.2.1.2 | WP_074273250.1 or WP_074274063.1 or WP_074274916.1 | -
MDH: Malate dehydrogenase | L-Malate + NAD+ <-> H+ + NADH + Oxaloacetate | cytosol | 1.1.1.37 | WP_074271920.1 or WP_083641246.1 | -
CS: Citrate synthase | Acetyl-CoA + H2O + Oxaloacetate -> Citrate + CoA + H+ | cytosol | 2.3.3.3 | WP_074272654.1 or WP_074275609.1 or WP_074276543.1 or WP_074277985.1 | -
ACONT: Aconitase | Citrate <-> Isocitrate | cytosol | 4.2.1.3 | WP_074275599.1 | -
ACONTb: Aconitase (half-reaction B, Isocitrate hydro-lyase) | Cis-Aconitate + H2O <-> Isocitrate | cytosol | 4.2.1.3 | WP_074275591.1 or WP_074275599.1 | -
ICDHyr: Isocitrate dehydrogenase (NADP) | Isocitrate + NADP+ <-> 2-Oxoglutarate + CO2 + NADPH | cytosol | 1.1.1.42 | WP_074274969.1 | -
AKGDH: 2-Oxogluterate dehydrogenase | 2-Oxoglutarate + CoA + NAD+ -> CO2 + NADH + Succinyl-CoA | cytosol | 2.3.1.61 | (WP_074271915.1 and WP_074271916.1 and WP_074280484.1) or (WP_074271915.1 and WP_074271916.1 and WP_074281557.1) or (WP_074271916.1 and WP_074273827.1 and WP_074280484.1) | -
ACONTa: Aconitase (half-reaction A, Citrate hydro-lyase) | Citrate <-> Cis-Aconitate + H2O | cytosol | 4.2.1.3 | WP_074275591.1 or WP_074275599.1 | -

Genes: WP_074275599.1, WP_074275591.1, WP_074271915.1, WP_074271916.1, WP_074280484.1, WP_074281557.1, WP_074273827.1, WP_074272654.1, WP_074275609.1, WP_074276543.1, WP_074277985.1, WP_074273250.1, WP_074274063.1, WP_074274916.1, WP_074274969.1, WP_074271920.1, WP_083641246.1, WP_074271917.1, WP_074271919.1, WP_074273366.1, WP_074273367.1